A KEGG organism pathway
Organism: Peptacetobacter hiranonis (Prokaryotes > Bacteria > Clostridia > Peptacetobacter)
The steps and any description are KEGG's general ones. This genome's genes are matched to them by orthology.

Genes
  ypfD (KGNDJEFE_01801): 30S ribosomal protein S1 [K02945]
  rpsB (KGNDJEFE_01431): 30S ribosomal protein S2 [K02967]
  rpsC (KGNDJEFE_00045): 30S ribosomal protein S3 [K02982]
  rpsD_1 (KGNDJEFE_00024): 30S ribosomal protein S4 [K02986]
  rpsD_2 (KGNDJEFE_00218): 30S ribosomal protein S4 [K02986]
  rpsE (KGNDJEFE_00034): 30S ribosomal protein S5 [K02988]
  rpsF (KGNDJEFE_00207): 30S ribosomal protein S6 [K02990]
  rpsG (KGNDJEFE_00055): 30S ribosomal protein S7 [K02992]
  rpsH (KGNDJEFE_00037): 30S ribosomal protein S8 [K02994]
  rpsI (KGNDJEFE_00016): 30S ribosomal protein S9 [K02996]
  rpsJ (KGNDJEFE_00052): 30S ribosomal protein S10 [K02946]
  rpsK (KGNDJEFE_00025): 30S ribosomal protein S11 [K02948]
  rpsL (KGNDJEFE_00056): 30S ribosomal protein S12 [K02950]
  rpsM (KGNDJEFE_00026): 30S ribosomal protein S13 [K02952]
  rpsZ (KGNDJEFE_00038): 30S ribosomal protein S14 type Z [K02954]
  rpsO (KGNDJEFE_01481): 30S ribosomal protein S15 [K02956]
  rpsP (KGNDJEFE_01534): 30S ribosomal protein S16 [K02959]
  rpsQ (KGNDJEFE_00042): 30S ribosomal protein S17 [K02961]
  rpsR (KGNDJEFE_00209): 30S ribosomal protein S18 [K02963]
  rpsS (KGNDJEFE_00047): 30S ribosomal protein S19 [K02965]
  rpsT (KGNDJEFE_01861): 30S ribosomal protein S20 [K02968]
  rpsU (KGNDJEFE_01847): 30S ribosomal protein S21 [K02970]
  rplA (KGNDJEFE_00061): 50S ribosomal protein L1 [K02863]
  rplB (KGNDJEFE_00048): 50S ribosomal protein L2 [K02886]
  rplC (KGNDJEFE_00051): 50S ribosomal protein L3 [K02906]
  rplD (KGNDJEFE_00050): 50S ribosomal protein L4 [K02926]
  rplE (KGNDJEFE_00039): 50S ribosomal protein L5 [K02931]
  rplF (KGNDJEFE_00036): 50S ribosomal protein L6 [K02933]
  rplL (KGNDJEFE_00059): 50S ribosomal protein L7/L12 [K02935]
  rplI (KGNDJEFE_00212): 50S ribosomal protein L9 [K02939]
  rplJ (KGNDJEFE_00060): 50S ribosomal protein L10 [K02864]
  rplK (KGNDJEFE_00062): 50S ribosomal protein L11 [K02867]
  rplM (KGNDJEFE_00017): 50S ribosomal protein L13 [K02871]
  rplN (KGNDJEFE_00041): 50S ribosomal protein L14 [K02874]
  rplO (KGNDJEFE_00032): 50S ribosomal protein L15 [K02876]
  rplP (KGNDJEFE_00044): 50S ribosomal protein L16 [K02878]
  rplQ (KGNDJEFE_00022): 50S ribosomal protein L17 [K02879]
  rplR (KGNDJEFE_00035): 50S ribosomal protein L18 [K02881]
  rplS (KGNDJEFE_01530): 50S ribosomal protein L19 [K02884]
  rplT (KGNDJEFE_02013): 50S ribosomal protein L20 [K02887]
  rplU (KGNDJEFE_01929): 50S ribosomal protein L21 [K02888]
  rplV (KGNDJEFE_00046): 50S ribosomal protein L22 [K02890]
  rplW (KGNDJEFE_00049): 50S ribosomal protein L23 [K02892]
  rplX (KGNDJEFE_00040): 50S ribosomal protein L24 [K02895]
  rpmA (KGNDJEFE_01927): 50S ribosomal protein L27 [K02899]
  rpmB (KGNDJEFE_00901): 50S ribosomal protein L28 [K02902]
  rpmC (KGNDJEFE_00043): 50S ribosomal protein L29 [K02904]
  rpmD (KGNDJEFE_00033): 50S ribosomal protein L30 [K02907]
  rpmE (KGNDJEFE_02299): 50S ribosomal protein L31 [K02909]
  rpmF (KGNDJEFE_00914): 50S ribosomal protein L32 [K02911]
  rpmG2 (KGNDJEFE_00065): 50S ribosomal protein L33 2 [K02913]
  rpmH (KGNDJEFE_00183): 50S ribosomal protein L34 [K02914]
  rpmI (KGNDJEFE_02014): 50S ribosomal protein L35 [K02916]
  rpmJ (KGNDJEFE_00027): 50S ribosomal protein L36 [K02919]
  KGNDJEFE_00320: 16S ribosomal RNA [K01977]
  KGNDJEFE_00093: 5S ribosomal RNA [K01985]

Name of this pathway: Ribosome - Peptacetobacter hiranonis
KEGG pathway phx03010
Class: Genetic Information Processing > Translation
